Organism: Agrilactobacillus composti DSM 18527 = JCM 14202. Proteins placed by automatic annotation (unreviewed entries).

Member: phosphatidylglycerol--prolipoprotein diacylglyceryl transferase (EC 2.5.1.145). Genes: lgt (FC83_GL001166, X0PUM4)
  L-cysteinyl-[prolipoprotein] + a 1,2-diacyl-sn-glycero-3-phospho-(1'-sn-glycerol) = an S-1,2-diacyl-sn-glyceryl-L-cysteinyl-[prolipoprotein] + sn-glycerol 1-phosphate + H(+) [RHEA:56712]

Pathway: lipoprotein biosynthesis (diacylglyceryl transfer) (protein modification) in Agrilactobacillus composti DSM 18527 = JCM 14202.
